MapMan bin: Cell cycle organisation > mitosis and meiosis > metaphase to anaphase transition > Anaphase-Promoting Complex/Cyclosome (APC/C)-dependent ubiquitination > APC/C E3 ubiquitin protein ligase complex > catalytic core subcomplex > component APC10
Species: Chlamydomonas reinhardtii
Database: MapMan bin assignment (PLAZA 5.0)
Identifier: 13.3.3.1.1.3.2
Parent bin: Cell cycle organisation > mitosis and meiosis > metaphase to anaphase transition > Anaphase-Promoting Complex/Cyclosome (APC/C)-dependent ubiquitination > APC/C E3 ubiquitin protein ligase complex > catalytic core subcomplex

Genes assigned to this bin (1):
- CHLRE_13g571850v5 (uncharacterized protein)
